Pathway: FoxO signaling pathway - Anarhichas minor (spotted wolffish)
KEGG pathway amir04068
Organism: Anarhichas minor (spotted wolffish) (Eukaryotes > Animals > Fishes > other Teleostei)
Projected from a reference pathway through KEGG orthologs, so not all of it need apply to this organism.
Only part of this genome's gene assignments is listed here.
Class: Environmental Information Processing > Signal transduction

Interactions and regulation (reference wiring, genes placed by orthology)
  Key: -> activation, -| inhibition, => induced expression, =| repressed expression, --- binding, -+- dissociation, ..> indirect effect, -/- lost interaction, ... state change.
  ADP -> stk11
  stk11 -> prkaa1 group (prkaa1, prkaa2, prkab1a, prkab2, prkab1b, prkag3a, prkag3b, prkag1, 142956102 [PRKAG]); foxo1a group (foxo1a, foxo3b, foxo3a, foxo4) (phosphorylation)
  prkaa1 group -> foxo1a group (phosphorylation)
  AMP -> stk11
  smad4a group (smad4a, smad10a, 142934057 [SMAD4], 142957459 [SMAD4]) -> smad3a/smad3b
  mapk8a group (mapk8a, mapk10, mapk8b, mapk9) -> foxo1a group (phosphorylation)
  142941545 [STK4] -> foxo1a group (phosphorylation)
  nlk1/nlk2 -| foxo1a group (phosphorylation)
  homer2 group (homer2, homer1, homer1b, 142946746 [HOMER], 142956093 [HOMER]) -> pik3r1 group (pik3r1, pik3r3b, pik3r2, 142939188 [PIK3R1_2_3], 142956022 [PIK3R1_2_3]) (indirect effect)
  pik3r1 group -> Phosphatidylinositol-3,4,5-trisphosphate
  Phosphatidylinositol-3,4,5-trisphosphate -> pdpk1b
  pdpk1b -> ikbkb; akt3a group (akt3a, akt3b, akt2, akt1, 142960673 [AKT]); sgk1 group (sgk1, sgk2b, sgk2a, sgk3, 142965359 [SGK1]) (phosphorylation)
  sgk1 group -| foxo1a group (phosphorylation)
  akt3a group -> ikbkb (phosphorylation)
  akt3a group -| foxo1a group (phosphorylation)
  ikbkb -| foxo1a group (phosphorylation)
  ikbkb -| ptenb/142931693 [PTEN]
  ptenb/142931693 [PTEN] -| Phosphatidylinositol-3,4,5-trisphosphate (dephosphorylation)
  142970426 [AGAP2] -> pik3r1 group (indirect effect)
  stat3 -> foxo1a group
  mapk12b group (mapk12b, mapk11, mapk12a, mapk13, mapk14a, mapk14b, 142954476 [P38]) -> foxo1a group (phosphorylation)
  cdk2 -| foxo1a group (phosphorylation)
  prmt1 -> foxo1a group (methylation)
  usp7 -| foxo1a group
  foxo1a group => ccnb1; ccnd1 group (ccnd1, ccnd2a, 142931849 [CCND1], 142970934 [CCND2]); cdkn2d; plk1 group (plk1, plk2b, plk3, plk4); gadd45ab group (gadd45ab, gadd45aa, gadd45ga, 142935017 [GADD45], 142935413 [GADD45], 142935422 [GADD45]); tnfsf10/142968182 [TNFSF10]; atg12; gabarapl2 group (gabarapl2, gabarapb, 142934166 [GABARAP], 142969358 [GABARAP]); cat/142947705 [katE]; sod2; g6pc1a.2/g6pc3; 142955928 [KLF2]; s1pr1; rag1; fbxo32
  egfra -> grb2b
  grb2b -> sos1/sos2
  sos1/sos2 -> kras/142947329 [HRAS]/142944981 [KRAS]
  kras/142947329 [HRAS]/142944981 [KRAS] -> braf/raf1a/araf
  braf/raf1a/araf -> map2k1/map2k2a/map2k2b (phosphorylation)
  map2k1/map2k2a/map2k2b -> mapk3/mapk1 (phosphorylation)
  mapk3/mapk1 -| foxo1a group (phosphorylation)

Genes
  g6pc1a.2 (142951378): glucose-6-phosphatase [K01084; EC 3.1.3.9]
  g6pc3 (142952069): glucose-6-phosphatase [K01084; EC 3.1.3.9]
  142931693: phosphatidylinositol-3,4,5-trisphosphate 3-phosphatase and dual-specificity protein phosphatase PTEN [K01110; EC 3.1.3.16, 3.1.3.48, 3.1.3.67]
  ptenb (142933982): phosphatidylinositol-3,4,5-trisphosphate 3-phosphatase and dual-specificity protein phosphatase PTEN [K01110; EC 3.1.3.16, 3.1.3.48, 3.1.3.67]
  cdk2 (142970606): cyclin-dependent kinase 2 [K02206; EC 2.7.11.22]
  pik3r1 (142937435): phosphoinositide-3-kinase regulatory subunit alpha/beta/delta [K02649]
  142939188: phosphoinositide-3-kinase regulatory subunit alpha/beta/delta [K02649]
  pik3r3b (142939308): phosphoinositide-3-kinase regulatory subunit alpha/beta/delta [K02649]
  142956022: phosphoinositide-3-kinase regulatory subunit alpha/beta/delta [K02649]
  pik3r2 (142956083): phosphoinositide-3-kinase regulatory subunit alpha/beta/delta [K02649]
  142947329: GTPase HRas [K02833]
  sos1 (142939502): son of sevenless [K03099]
  sos2 (142968626): son of sevenless [K03099]
  142947705: catalase [K03781; EC 1.11.1.6]
  cat (142947707): catalase [K03781; EC 1.11.1.6]
  s1pr1 (142935032): sphingosine 1-phosphate receptor 1 [K04288]
  egfra (142956324): epidermal growth factor receptor [K04361; EC 2.7.10.1]
  grb2b (142941765): growth factor receptor-bound protein 2 [K04364]
  braf (142931878): B-Raf proto-oncogene serine/threonine-protein kinase [K04365; EC 2.7.11.1]
  raf1a (142958572): RAF proto-oncogene serine/threonine-protein kinase [K04366; EC 2.7.11.1]
  map2k1 (142948035): mitogen-activated protein kinase kinase 1 [K04368; EC 2.7.12.2]
  map2k2a (142946423): mitogen-activated protein kinase kinase 2 [K04369; EC 2.7.12.2]
  map2k2b (142956526): mitogen-activated protein kinase kinase 2 [K04369; EC 2.7.12.2]
  mapk3 (142944995): mitogen-activated protein kinase 1/3 [K04371; EC 2.7.11.24]
  mapk1 (142964328): mitogen-activated protein kinase 1/3 [K04371; EC 2.7.11.24]
  142935017: growth arrest and DNA-damage-inducible protein [K04402]
  gadd45ab (142935089): growth arrest and DNA-damage-inducible protein [K04402]
  142935413: growth arrest and DNA-damage-inducible protein [K04402]
  142935422: growth arrest and DNA-damage-inducible protein [K04402]
  gadd45aa (142956122): growth arrest and DNA-damage-inducible protein [K04402]
  gadd45ga (142957366): growth arrest and DNA-damage-inducible protein [K04402]
  142941545: serine/threonine kinase 4 [K04411]
  mapk8a (142932716): mitogen-activated protein kinase 8/9/10 (c-Jun N-terminal kinase) [K04440; EC 2.7.11.24]
  mapk10 (142946468): mitogen-activated protein kinase 8/9/10 (c-Jun N-terminal kinase) [K04440; EC 2.7.11.24]
  mapk8b (142951546): mitogen-activated protein kinase 8/9/10 (c-Jun N-terminal kinase) [K04440; EC 2.7.11.24]
  mapk9 (142962709): mitogen-activated protein kinase 8/9/10 (c-Jun N-terminal kinase) [K04440; EC 2.7.11.24]
  mapk12b (142931987): p38 MAP kinase [K04441; EC 2.7.11.24]
  mapk11 (142931993): p38 MAP kinase [K04441; EC 2.7.11.24]
  mapk12a (142947283): p38 MAP kinase [K04441; EC 2.7.11.24]
  mapk13 (142950961): p38 MAP kinase [K04441; EC 2.7.11.24]
  mapk14a (142953790): p38 MAP kinase [K04441; EC 2.7.11.24]
  142954476: p38 MAP kinase [K04441; EC 2.7.11.24]
  mapk14b (142954970): p38 MAP kinase [K04441; EC 2.7.11.24]
  akt3a (142931679): RAC serine/threonine-protein kinase [K04456; EC 2.7.11.1]
  akt3b (142949914): RAC serine/threonine-protein kinase [K04456; EC 2.7.11.1]
  akt2 (142958896): RAC serine/threonine-protein kinase [K04456; EC 2.7.11.1]
  142960673: RAC serine/threonine-protein kinase [K04456; EC 2.7.11.1]
  akt1 (142967983): RAC serine/threonine-protein kinase [K04456; EC 2.7.11.1]
  nlk1 (142937893): nemo like kinase [K04468; EC 2.7.11.24]
  nlk2 (142939595): nemo like kinase [K04468; EC 2.7.11.24]
  142944824: E1A/CREB-binding protein [K04498; EC 2.3.1.48]
  crebbpa (142948396): E1A/CREB-binding protein [K04498; EC 2.3.1.48]
  ep300a (142951602): E1A/CREB-binding protein [K04498; EC 2.3.1.48]
  142934057: mothers against decapentaplegic homolog 4 [K04501]
  smad4a (142945040): mothers against decapentaplegic homolog 4 [K04501]
  142957459: mothers against decapentaplegic homolog 4 [K04501]
  smad10a (142965247): mothers against decapentaplegic homolog 4 [K04501]
  142931849: G1/S-specific cyclin-D1 [K04503]
  ccnd1 (142948787): G1/S-specific cyclin-D1 [K04503]
  ins (142941054): insulin [K04526]
  sod2 (142941827): superoxide dismutase, Fe-Mn family [K04564; EC 1.15.1.1]
  stat3 (142943873): signal transducer and activator of transcription 3 [K04692]
  tnfsf10 (142937715): tumor necrosis factor ligand superfamily member 10 [K04721]
  142968182: tumor necrosis factor ligand superfamily member 10 [K04721]
  igf1rb (142933649): insulin-like growth factor 1 receptor [K05087; EC 2.7.10.1]
  igf1ra (142947444): insulin-like growth factor 1 receptor [K05087; EC 2.7.10.1]
  ccnb1 (142935368): G2/mitotic-specific cyclin-B1 [K05868]
  pdpk1b (142951740): 3-phosphoinositide dependent protein kinase-1 [K06276; EC 2.7.11.1]
  cdkn2d (142948254): cyclin-dependent kinase inhibitor 2D [K06623]
  plk1 (142950039): polo-like kinase 1 [K06631; EC 2.7.11.21]
  mdm2 (142970899): E3 ubiquitin-protein ligase Mdm2 [K06643; EC 2.3.2.27]
  142971663: MFS transporter, SP family, solute carrier family 2 (facilitated glucose transporter), member 4 [K07191]
  prkaa1 (142944727): 5'-AMP-activated protein kinase, catalytic alpha subunit [K07198; EC 2.7.11.31]
  prkaa2 (142946302): 5'-AMP-activated protein kinase, catalytic alpha subunit [K07198; EC 2.7.11.31]
  prkab1a (142935305): 5'-AMP-activated protein kinase, regulatory beta subunit [K07199]
  prkab2 (142956460): 5'-AMP-activated protein kinase, regulatory beta subunit [K07199]
  prkab1b (142964487): 5'-AMP-activated protein kinase, regulatory beta subunit [K07199]
  prkag3a (142952636): 5'-AMP-activated protein kinase, regulatory gamma subunit [K07200]
  142956102: 5'-AMP-activated protein kinase, regulatory gamma subunit [K07200]
  prkag3b (142964467): 5'-AMP-activated protein kinase, regulatory gamma subunit [K07200]
  prkag1 (142970276): 5'-AMP-activated protein kinase, regulatory gamma subunit [K07200]
  foxo1a (142959278): forkhead box protein O1 [K07201]
  ikbkb (142957236): inhibitor of nuclear factor kappa-B kinase subunit beta [K07209; EC 2.7.11.10]
  stk11 (142956108): serine/threonine-protein kinase 11 [K07298; EC 2.7.11.1]
  142944981: GTPase KRas [K07827]
  kras (142947358): GTPase KRas [K07827]
  atg12 (142969449): ubiquitin-like protein ATG12 [K08336]
  gabarapl2 (142931596): GABA(A) receptor-associated protein [K08341]
  142934166: GABA(A) receptor-associated protein [K08341]
  142969358: GABA(A) receptor-associated protein [K08341]
  gabarapb (142971705): GABA(A) receptor-associated protein [K08341]
  araf (142933896): A-Raf proto-oncogene serine/threonine-protein kinase [K08845; EC 2.7.11.1]
  plk2b (142957427): polo-like kinase 2 [K08861; EC 2.7.11.21]
  plk3 (142956712): polo-like kinase 3 [K08862; EC 2.7.11.21]
  plk4 (142968030): polo-like kinase 4 [K08863; EC 2.7.11.21]
  foxo3b (142941578): forkhead box protein O3 [K09408]
  foxo3a (142967917): forkhead box protein O3 [K09408]
  ccnd2a (142938857): G1/S-specific cyclin-D2 [K10151]
  142970934: G1/S-specific cyclin-D2 [K10151]
  fbxo32 (142938148): F-box protein 25/32 [K10305]
  rag1 (142947973): V(D)J recombination-activating protein 1 [K10628; EC 2.3.2.27]
  prmt1 (142939114): type I protein arginine methyltransferase [K11434; EC 2.1.1.319]
  usp7 (142945115): ubiquitin carboxyl-terminal hydrolase 7 [K11838; EC 3.4.19.12]
  foxo4 (142963250): forkhead box protein O4 [K12358]
  sgk1 (142942381): serum/glucocorticoid-regulated kinase 1 [K13302; EC 2.7.11.1]
  142965359: serum/glucocorticoid-regulated kinase 1 [K13302; EC 2.7.11.1]
  sgk2b (142969302): serum/glucocorticoid-regulated kinase 1 [K13302; EC 2.7.11.1]
  sgk2a (142948611): serum/glucocorticoid-regulated kinase 2 [K13303; EC 2.7.11.1]
  sgk3 (142937447): serum/glucocorticoid-regulated kinase 3 [K13304; EC 2.7.11.1]
  tgfb5 (142962935): transforming growth factor beta-2 [K13376]
  tgfb2 (142964846): transforming growth factor beta-2 [K13376]
  142942322: transforming growth factor beta-3 [K13377]
  tgfb3 (142968520): transforming growth factor beta-3 [K13377]
  homer2 (142933494): homer [K15010]
  142946746: homer [K15010]
  homer1 (142955125): homer [K15010]
  142956093: homer [K15010]
  homer1b (142957200): homer [K15010]
  142955928: krueppel-like factor 2 [K17845]
  142970426: Arf-GAP with GTPase, ANK repeat and PH domain-containing protein 2 [K17848]
  smad3a (142934225): mothers against decapentaplegic homolog 3 [K23605]
  smad3b (142947526): mothers against decapentaplegic homolog 3 [K23605]
